Malonyl-CoA biosynthesis in Amycolatopsis lurida NRRL 2430

Class: Lipid metabolism. Proteins placed by automatic annotation (unreviewed entries).

Sub-pathway: malonyl-CoA from acetyl-CoA
Step 1 of 1: acetyl-CoA carboxytransferase (EC 2.1.3.15). Genes: accD (BB31_13305, A0A2P2FW20), BB31_04225 (A0A2P2FZL4), BB31_00835 (A0A2P2G287)
  N(6)-carboxybiotinyl-L-lysyl-[protein] + acetyl-CoA = N(6)-biotinyl-L-lysyl-[protein] + malonyl-CoA [RHEA:54728]
